A KEGG organism pathway
Organism: Rhizobium brockwellii (Prokaryotes > Bacteria > Alphaproteobacteria > Rhizobium)
Projected from a reference pathway through KEGG orthologs, so not all of it need apply to this organism.

Reactions:
Geranylgeranyl diphosphate => Prephytoene diphosphate. 2 Geranylgeranyl diphosphate <=> Diphosphate + Prephytoene diphosphate (R02065, EC 2.5.1.32). Catalysed by 15-cis-phytoene synthase: RLCC275e_08370.
Prephytoene diphosphate => 15-cis-Phytoene. Prephytoene diphosphate <=> Diphosphate + 15-cis-Phytoene (R04218, EC 2.5.1.32). Catalysed by 15-cis-phytoene synthase: RLCC275e_08370.
Prephytoene diphosphate => 15-cis-Phytoene. Prephytoene diphosphate <=> all-trans-Phytoene + Diphosphate (R07270, EC 2.5.1.32). Catalysed by 15-cis-phytoene synthase: RLCC275e_08370.

This pathway is Carotenoid biosynthesis - Rhizobium brockwellii.
KEGG pathway rbw00906
Class: Metabolism > Metabolism of terpenoids and polyketides
